Propanoate degradation in Pseudomonas helleri

Class: Organic acid metabolism. Proteins placed by automatic annotation (unreviewed entries).

Member: aconitate hydratase (EC 4.2.1.3); 2-methylcitrate dehydratase (EC 4.2.1.79). Genes: prpD (GHO30_10965, A0A6A7ZEW8)
  citrate = D-threo-isocitrate [RHEA:10336]
  (2S,3S)-2-methylcitrate = 2-methyl-cis-aconitate + H2O [RHEA:17725]
Member: aconitate hydratase (EC 4.2.1.3); 2-methylisocitrate dehydratase (EC 4.2.1.99). Genes: acnB (GHO30_13455, A0A6A7ZAU8)
  citrate = D-threo-isocitrate [RHEA:10336]
  (2S,3R)-3-hydroxybutane-1,2,3-tricarboxylate = 2-methyl-cis-aconitate + H2O [RHEA:17941]
Member: methylisocitrate lyase (EC 4.1.3.30). Genes: prpB (GHO30_10945, A0A0J6JH57)
  (2S,3R)-3-hydroxybutane-1,2,3-tricarboxylate = pyruvate + succinate [RHEA:16809]
